Organism: Zea mays Tzi8
Source: MaizeGDB_E2P2_Tzi8 E2P2 pathway table (computationally predicted pathway/genome database)

Reaction steps:
1. (2E,6E)-farnesyl diphosphate => valencene + diphosphate (EC 4.2.3.73)
   enzyme: valencene synthase, encoded by Zm00042ab040880, Zm00042ab125930
2. (2E,6E)-farnesyl diphosphate => 7-epi-α-selinene + diphosphate (EC 4.2.3.86)
   no enzyme is linked to this step in the database

Genes (2): Zm00042ab040880, Zm00042ab125930

This is the pathway valencene and 7-epi-α-selinene biosynthesis

Identifier: PWY-6291
Synonyms: valencene and 7-epi-α-selinene biosynthesis
Pathway class: Aroma Compound Biosynthesis; Sesquiterpenoid Biosynthesis
Linked pathways: (2E,6E)-farnesyl diphosphate -> trans, trans-farnesyl diphosphate biosynthesis
Expected taxonomic range: cellular organisms
Expected taxonomic range: cellular organisms
References: PMID 15464152, 19359488

Summary (from the reference record of this pathway):
Citrus-based cosmetic products occupy an important place in fragrance related industrial products. One of the main flavor contributing agents is a sesquiterpene called Valencene and it is easily isolated from valencia organes. It is present in a number of plant species.The biosynthesis of this sesquiterpene is facilitated by occurance of the valencene synthase [PMID 15464152]. Valencene has been isolated from fungi also. In grapes anthers have been found to be the floral structures that produce high amounts of sesquiterpens, indicative of their role for pollination via the volatiles of floral scent [PMID 19359488]. This happens during teh prebloom period differeing significantly from flower scent volatiles that are produced during bloom and mainly attributed to other floral parts such as petals, the localization of the TPS and its products in the pollen is a new way of studying the biology of scent formation and its use in the natural biology of pollinator attractant.
